Organism: Carpinus fangiana
Source: MapMan bin assignment (PLAZA 5.0)

Genes assigned to this bin (7):
Cfa025063, Cfa013827, Cfa006836, Cfa014962, Cfa017937, Cfa015949, Cfa021315

MapMan bin: Photosynthesis > photorespiration > serine hydroxymethyltransferase (SHM)
Identifier: 1.3.5
Parent bin: Photosynthesis > photorespiration
